Pathway: Folate transport and metabolism - Podospora pseudopauciseta
KEGG pathway ppsp04981
Organism: Podospora pseudopauciseta (Eukaryotes > Fungi > Ascomycetes > Sordariomycetes)
Derived from the reference map by orthology, which does not show that the pathway is active here.
Only part of this genome's gene assignments is listed here.
Class: Organismal Systems > Digestive system

Genes:
ADE3 (QC763_402740): methylenetetrahydrofolate dehydrogenase (NADP+) / methenyltetrahydrofolate cyclohydrolase / formyltetrahydrofolate synthetase [K00288; EC 1.5.1.5, 3.5.4.9, 6.3.4.3]
SAM4 (QC763_105620): homocysteine S-methyltransferase [K00547; EC 2.1.1.10]
TMP1 (QC763_501760): thymidylate synthase [K00560; EC 2.1.1.45]
CBS2 (QC763_400660): glycine hydroxymethyltransferase [K00600; EC 2.1.2.1]
SHM2 (QC763_508990): glycine hydroxymethyltransferase [K00600; EC 2.1.2.1]
YCF1_2 (QC763_0106210): ATP-binding cassette, subfamily C (CFTR/MRP), member 1 [K05665; EC 7.6.2.3]
MET12 (QC763_209160): methylenetetrahydrofolate reductase (NADPH) [K25004; EC 1.5.1.53]
MET13 (QC763_602690): methylenetetrahydrofolate reductase (NADPH) [K25004; EC 1.5.1.53]
